Phospholipid biosynthesis in Sediminibacterium TEGAF015

Genome GCF_025997995.1 (Bacteroidota); 6 of 8 orthologous groups present.

- PlsC, 1-acyl-sn-glycerol-3-phosphate acyltransferase (COG0204; EC 2.3.1.51): TEGAF0_RS03020 (WP_264899947.1, 245 aa), TEGAF0_RS03275 (WP_264900025.1, 190 aa), TEGAF0_RS04880 (WP_264900526.1, 252 aa), TEGAF0_RS06095 (WP_264900921.1, 255 aa), TEGAF0_RS10340 (WP_264898105.1, 305 aa), TEGAF0_RS10535 (WP_264898142.1, 185 aa)
  a 1-acyl-sn-glycero-3-phosphate + an acyl-CoA = a 1,2-diacyl-sn-glycero-3-phosphate + CoA
- CdsA, CDP-diglyceride synthetase (COG0575; EC 2.7.7.41): TEGAF0_RS09115 (WP_264897866.1, 286 aa)
  a 1,2-diacyl-sn-glycero-3-phosphate + CTP + H(+) = a CDP-1,2-diacyl-sn-glycerol + diphosphate
- Psd, Phosphatidylserine decarboxylase (COG0688; EC 4.1.1.65): TEGAF0_RS09110 (WP_264897865.1, 218 aa)
  a 1,2-diacyl-sn-glycero-3-phospho-L-serine + H(+) = a 1,2-diacyl-sn-glycero-3-phosphoethanolamine + CO2
- PgsA, Phosphatidylglycerophosphate synthase (COG0558; EC 2.7.8.5): TEGAF0_RS02290 (WP_264899720.1, 243 aa), TEGAF0_RS12835 (WP_264898804.1, 173 aa)
  a CDP-1,2-diacyl-sn-glycerol + sn-glycerol 3-phosphate = a 1,2-diacyl-sn-glycero-3-phospho-(1'-sn-glycero-3'-phosphate) + CMP + H(+)
- PgpA, Phosphatidylglycerophosphatase A (COG1267; EC 3.1.3.27): TEGAF0_RS02275 (WP_264899717.1, 150 aa)
  a 1,2-diacyl-sn-glycero-3-phospho-(1'-sn-glycero-3'-phosphate) + H2O = a 1,2-diacyl-sn-glycero-3-phospho-(1'-sn-glycerol) + phosphate
- PgpB, Membrane-associated phospholipid phosphatase (COG0671; EC 3.1.3.27): TEGAF0_RS00110 (WP_264899073.1, 215 aa), TEGAF0_RS01985 (WP_264899628.1, 207 aa), TEGAF0_RS12400 (WP_264898686.1, 515 aa)
  a 1,2-diacyl-sn-glycero-3-phospho-(1'-sn-glycero-3'-phosphate) + H2O = a 1,2-diacyl-sn-glycero-3-phospho-(1'-sn-glycerol) + phosphate
Not found in this genome: PlsB (COG2937), Cls (COG1502)
